A KEGG organism pathway
Organism: Candidatus Contubernalis alkaliaceticus (Prokaryotes > Bacteria > other Bacillota > Contubernalis)
Derived from the reference map by orthology, which does not show that the pathway is active here.

[Reaction sequence 1]
1) 3-Phospho-D-glycerate <=> 3-Phosphonooxypyruvate. 3-Phospho-D-glycerate + NAD+ <=> 3-Phosphonooxypyruvate + NADH + H+ (R01513, EC 1.1.1.95). Catalysed by D-3-phosphoglycerate dehydrogenase / 2-oxoglutarate reductase: HUE98_04625.
2) 3-Phosphonooxypyruvate <=> O-Phospho-L-serine. O-Phospho-L-serine + 2-Oxoglutarate <=> 3-Phosphonooxypyruvate + L-Glutamate (R04173, EC 2.6.1.52). Catalysed by phosphoserine aminotransferase: serC (HUE98_13220).
3) O-Phospho-L-serine => L-Serine. O-Phospho-L-serine + H2O <=> L-Serine + Orthophosphate (R00582, EC 3.1.3.3). Catalysed by phosphoserine phosphatase: HUE98_06560.

[Reaction sequence 2 (genes listed for only part of it)]
1) L-Aspartate => 4-Phospho-L-aspartate. ATP + L-Aspartate <=> ADP + 4-Phospho-L-aspartate (R00480, EC 2.7.2.4). Catalysed by aspartate kinase: HUE98_04600, dapG (HUE98_13010).
2) 4-Phospho-L-aspartate => L-Aspartate 4-semialdehyde. L-Aspartate 4-semialdehyde + Orthophosphate + NADP+ <=> 4-Phospho-L-aspartate + NADPH + H+ (R02291, EC 1.2.1.11). Catalysed by aspartate-semialdehyde dehydrogenase: HUE98_13015.
3) L-Aspartate 4-semialdehyde <=> L-Homoserine. L-Homoserine + NAD+ <=> L-Aspartate 4-semialdehyde + NADH + H+ (R01773, EC 1.1.1.3). Catalysed by homoserine dehydrogenase: HUE98_04590. Alternatively: L-Homoserine + NADP+ <=> L-Aspartate 4-semialdehyde + NADPH + H+ (R01775, EC 1.1.1.3). Catalysed by homoserine dehydrogenase: HUE98_04590.
4) L-Homoserine => O-Phospho-L-homoserine. Reaction R01771. No gene is listed for this step.
5) O-Phospho-L-homoserine => L-Threonine. O-Phospho-L-homoserine + H2O <=> L-Threonine + Orthophosphate (R01466, EC 4.2.3.1). Catalysed by threonine synthase: HUE98_09710.

[Further reactions]
* Glycine <=> L-Serine. 5,10-Methylenetetrahydrofolate + Glycine + H2O <=> Tetrahydrofolate + L-Serine (R00945, EC 2.1.2.1). Catalysed by glycine hydroxymethyltransferase: HUE98_17220.
* L-Serine => Pyruvate. L-Serine <=> Pyruvate + Ammonia (R00220, EC 4.3.1.19). Catalysed by threonine dehydratase: HUE98_00515.
* Dihydrolipoylprotein => Lipoylprotein. Dihydrolipoylprotein + NAD+ <=> Lipoylprotein + NADH + H+ (R03815, EC 1.8.1.4). Catalysed by dihydrolipoyl dehydrogenase: lpdA (HUE98_05475).
* Betaine => N,N-Dimethylglycine. Betaine + Co(I) corrinoid protein <=> N,N-Dimethylglycine + Methyl-Co(III) corrinoid protein (R12787, EC 2.1.1.376). Catalysed by glycine betaine---corrinoid protein Co-methyltransferase: HUE98_00750, HUE98_00760, HUE98_08960.
* L-Threonine => 2-Oxobutanoate. L-Threonine <=> 2-Oxobutanoate + Ammonia (R00996, EC 4.3.1.19). Catalysed by threonine dehydratase: HUE98_00515.
* L-Threonine => L-2-Amino-3-oxobutanoic acid. L-Threonine + NAD+ <=> L-2-Amino-3-oxobutanoic acid + NADH + H+ (R01465, EC 1.1.1.103). Catalysed by threonine 3-dehydrogenase: tdh (HUE98_15080).
* L-Serine => L-Tryptophan. L-Serine + Indoleglycerol phosphate <=> L-Tryptophan + D-Glyceraldehyde 3-phosphate + H2O (R02722, EC 4.2.1.20). Catalysed by tryptophan synthase alpha chain: HUE98_11130; tryptophan synthase beta chain: trpB (HUE98_11135); tryptophan synthase beta chain: HUE98_05025.
* D-Glycerate => 2-Phospho-D-glycerate. D-Glycerate + ATP <=> 2-Phospho-D-glycerate + ADP (R08572, EC 2.7.1.165). Catalysed by glycerate 2-kinase: HUE98_09055.
* 2-Phospho-D-glycerate <=> 3-Phospho-D-glycerate (R01518, EC 5.4.2.12). Catalysed by 2,3-bisphosphoglycerate-independent phosphoglycerate mutase: HUE98_01040; 2,3-bisphosphoglycerate-independent phosphoglycerate mutase: apgM (HUE98_01510), HUE98_04595.

[Other genes on the map]
* HUE98_05445: hypothetical protein [K02437]
* HUE98_05480: hypothetical protein [K02437]

Name of this pathway: Glycine, serine and threonine metabolism - Candidatus Contubernalis alkaliaceticus
KEGG pathway calk00260
Class: Metabolism > Amino acid metabolism

[Modules complete in this genome]
* Serine biosynthesis, glycerate-3P => serine (M00020)
